A KEGG organism pathway
Organism: Frankia alni (Prokaryotes > Bacteria > Actinomycetota > Frankia)
Projected from a reference pathway through KEGG orthologs, so not all of it need apply to this organism.

Reaction sequence 1
1. 5-Amino-6-(1-D-ribitylamino)uracil => 5-Amino-5-(4-hydroxybenzyl)-6-(D-ribitylimino)-5,6-dihydrouracil. 5-Amino-6-(1-D-ribitylamino)uracil + L-Tyrosine + S-Adenosyl-L-methionine <=> 5-Amino-5-(4-hydroxybenzyl)-6-(D-ribitylimino)-5,6-dihydrouracil + Iminoglycine + L-Methionine + 5'-Deoxyadenosine (R12161, EC 2.5.1.147). Catalysed by FO synthase: Conserved Hypothetical protein (FRAAL1263).
2. 5-Amino-5-(4-hydroxybenzyl)-6-(D-ribitylimino)-5,6-dihydrouracil => 7,8-Didemethyl-8-hydroxy-5-deazariboflavin. 5-Amino-5-(4-hydroxybenzyl)-6-(D-ribitylimino)-5,6-dihydrouracil + S-Adenosyl-L-methionine <=> 7,8-Didemethyl-8-hydroxy-5-deazariboflavin + Ammonia + L-Methionine + 5'-Deoxyadenosine (R12162, EC 4.3.1.32). Catalysed by FO synthase: Conserved Hypothetical protein.
3. New starting compound: (2S)-2-Phospholactate => (2S)-Lactyl-2-diphospho-5'-guanosine. (2S)-2-Phospholactate + GTP <=> (2S)-Lactyl-2-diphospho-5'-guanosine + Diphosphate (R09397, EC 2.7.7.68). Catalysed by 2-phospho-L-lactate/phosphoenolpyruvate guanylyltransferase: Conserved hypothetical protein (FRAAL5823).
4. (2S)-Lactyl-2-diphospho-5'-guanosine + 7,8-Didemethyl-8-hydroxy-5-deazariboflavin => Coenzyme F420-0. 7,8-Didemethyl-8-hydroxy-5-deazariboflavin + (2S)-Lactyl-2-diphospho-5'-guanosine <=> Coenzyme F420-0 + GMP (R09398, EC 2.7.8.28). Catalysed by LPPG:FO 2-phospho-L-lactate transferase: FRAAL1260.
5. Coenzyme F420-0 => Coenzyme F420-1. Coenzyme F420-0 + GTP + L-Glutamate <=> Coenzyme F420-1 + GDP + Orthophosphate (R09399, EC 6.3.2.31). Catalysed by dehydro coenzyme F420 reductase / coenzyme F420-0:L-glutamate ligase / coenzyme F420-1:gamma-L-glutamate ligase: FRAAL1259.
6. Coenzyme F420-1 => Coenzyme F420. Coenzyme F420-1 + GTP + L-Glutamate <=> Coenzyme F420 + GDP + Orthophosphate (R09400, EC 6.3.2.34). Catalysed by dehydro coenzyme F420 reductase / coenzyme F420-0:L-glutamate ligase / coenzyme F420-1:gamma-L-glutamate ligase: FRAAL1259.

Reaction sequence 2 (genes listed for only part of it)
1. 3-Phospho-D-glycerate => 3-Phosphonooxypyruvate. 3-Phospho-D-glycerate + NAD+ <=> 3-Phosphonooxypyruvate + NADH + H+ (R01513, EC 1.1.1.95). Catalysed by D-3-phosphoglycerate dehydrogenase / 2-oxoglutarate reductase: serA (FRAAL5848), FRAAL6376.
2. 3-Phosphonooxypyruvate => O-Phospho-L-serine. O-Phospho-L-serine + 2-Oxoglutarate <=> 3-Phosphonooxypyruvate + L-Glutamate (R04173, EC 2.6.1.52). Catalysed by phosphoserine aminotransferase: serC (FRAAL0110).
3. O-Phospho-L-serine => L-Serine. Reaction R00582. No gene is listed for this step.

Reaction sequence 3 (genes listed for only part of it)
1. D-Ribulose 5-phosphate + Formaldehyde => D-arabino-Hex-3-ulose 6-phosphate. Reaction R05338. No gene is listed for this step.
2. D-arabino-Hex-3-ulose 6-phosphate => D-Fructose 6-phosphate. Reaction R05339. No gene is listed for this step.
3. D-Fructose 6-phosphate => D-Fructose 1,6-bisphosphate. ATP + D-Fructose 6-phosphate <=> ADP + D-Fructose 1,6-bisphosphate (R00756, EC 2.7.1.11). Catalysed by 6-phosphofructokinase 1: FRAAL4376; ATP-dependent phosphofructokinase / diphosphate-dependent phosphofructokinase: pfkA (FRAAL5084).
4. D-Fructose 1,6-bisphosphate <=> D-Glyceraldehyde 3-phosphate. D-Fructose 1,6-bisphosphate <=> Glycerone phosphate + D-Glyceraldehyde 3-phosphate (R01068, EC 4.1.2.13). Catalysed by fructose-bisphosphate aldolase, class II: fbaA (FRAAL6655).

Further reactions
  Glycine => L-Serine. 5,10-Methylenetetrahydrofolate + Glycine + H2O <=> Tetrahydrofolate + L-Serine (R00945, EC 2.1.2.1). Catalysed by glycine hydroxymethyltransferase: glyA (FRAAL1125), glyA (FRAAL5942).
  2-Phospho-D-glycerate <=> Phosphoenolpyruvate. 2-Phospho-D-glycerate <=> Phosphoenolpyruvate + H2O (R00658, EC 4.2.1.11). Catalysed by enolase 1/2/3: eno (FRAAL6233).
  Phosphoenolpyruvate => Oxaloacetate. Orthophosphate + Oxaloacetate <=> H2O + Phosphoenolpyruvate + CO2 (R00345, EC 4.1.1.31). Catalysed by phosphoenolpyruvate carboxylase: argE (FRAAL0594).
  Oxaloacetate => (S)-Malate. (S)-Malate + NAD+ <=> Oxaloacetate + NADH + H+ (R00342, EC 1.1.1.37). Catalysed by malate dehydrogenase: mdh (FRAAL5612).
  5,10-Methylenetetrahydromethanopterin => 5-Methyl-5,6,7,8-tetrahydromethanopterin. 5,10-Methylenetetrahydromethanopterin + Reduced coenzyme F420 <=> 5-Methyl-5,6,7,8-tetrahydromethanopterin + Coenzyme F420 (R04464, EC 1.5.98.2). Catalysed by 5,10-methylenetetrahydromethanopterin reductase: hypothetical protein (FRAAL3106), FRAAL4875.
  Acetate <=> Acetyl phosphate. ATP + Acetate <=> ADP + Acetyl phosphate (R00315, EC 2.7.2.1). Catalysed by acetate kinase: ackA (FRAAL5741).
  Acetate <=> Acetyl-CoA. ATP + Acetate + CoA <=> AMP + Diphosphate + Acetyl-CoA (R00235, EC 6.2.1.1). Catalysed by acetyl-CoA synthetase: acs (FRAAL5886).
  (2R)-O-Phospho-3-sulfolactate => (2R)-3-Sulfolactate. (2R)-O-Phospho-3-sulfolactate + H2O <=> (2R)-3-Sulfolactate + Orthophosphate (R05789, EC 3.1.3.71). Catalysed by 2-phosphosulfolactate phosphatase: FRAAL3693.
  (2R)-3-Sulfolactate => 3-Sulfopyruvate. (2R)-3-Sulfolactate + NAD+ <=> 3-Sulfopyruvate + NADH + H+ (R07136, EC 1.1.1.37). Catalysed by malate dehydrogenase: mdh.
  D-Fructose 1,6-bisphosphate => D-Fructose 6-phosphate. D-Fructose 1,6-bisphosphate + H2O <=> D-Fructose 6-phosphate + Orthophosphate (R00762, EC 3.1.3.11). Catalysed by fructose-1,6-bisphosphatase II: glpX (FRAAL6145).
  L-Serine => 5,10-Methylenetetrahydromethanopterin. L-Serine + 5,6,7,8-Tetrahydromethanopterin <=> 5,10-Methylenetetrahydromethanopterin + Glycine + H2O (R09099, EC 2.1.2.1). Catalysed by glycine hydroxymethyltransferase: glyA.
  2-Phospho-D-glycerate <=> 3-Phospho-D-glycerate (R01518, EC 5.4.2.11). Catalysed by 2,3-bisphosphoglycerate-dependent phosphoglycerate mutase: gpmA (FRAAL0964).
  Phosphoenolpyruvate => Enolpyruvoyl-2-diphospho-5'-guanosine. Phosphoenolpyruvate + GTP <=> Enolpyruvoyl-2-diphospho-5'-guanosine + Diphosphate (R12646, EC 2.7.7.105). Catalysed by 2-phospho-L-lactate/phosphoenolpyruvate guanylyltransferase: Conserved hypothetical protein.
  Enolpyruvoyl-2-diphospho-5'-guanosine + 7,8-Didemethyl-8-hydroxy-5-deazariboflavin => Dehydro coenzyme F420-0. Enolpyruvoyl-2-diphospho-5'-guanosine + 7,8-Didemethyl-8-hydroxy-5-deazariboflavin <=> GMP + Dehydro coenzyme F420-0 (R12648, EC 2.7.8.28). Catalysed by LPPG:FO 2-phospho-L-lactate transferase: FRAAL1260.
  Dehydro coenzyme F420-0 => Coenzyme F420-0. Coenzyme F420-0 + FMN <=> Dehydro coenzyme F420-0 + Reduced FMN (R12720, EC 1.3.8.17). Catalysed by dehydro coenzyme F420 reductase / coenzyme F420-0:L-glutamate ligase / coenzyme F420-1:gamma-L-glutamate ligase: FRAAL1259.
  Formate => CO2. Formate + NAD+ <=> H+ + CO2 + NADH (R00519, EC 1.17.1.9). Catalysed by formate dehydrogenase subunit gamma: FRAAL0660.
  S-(Hydroxymethyl)glutathione => S-Formylglutathione. S-(Hydroxymethyl)glutathione + NAD+ <=> S-Formylglutathione + NADH + H+ (R06983, EC 1.1.1.284). Catalysed by S-(hydroxymethyl)glutathione dehydrogenase / alcohol dehydrogenase: FRAAL5467.
  Methylamine => N-Methyl-L-glutamate. Methylamine + L-Glutamate <=> Ammonia + N-Methyl-L-glutamate (R01586, EC 2.1.1.21). Catalysed by methylamine---glutamate N-methyltransferase subunit A: FRAAL1888; methylamine---glutamate N-methyltransferase subunit B: glxC (FRAAL1889); methylamine---glutamate N-methyltransferase subunit C: glxD (FRAAL1890).

This pathway is Methane metabolism - Frankia alni.
KEGG pathway fal00680
Class: Metabolism > Energy metabolism

Methane is metabolized principally by methanotrophs and methanogens in the global carbon cycle. Methanotrophs consume methane as the only source of carbon, while methanogens produce methane as a metabolic byproduct. Methylotrophs, which are microorganisms that can obtain energy for growth by oxidizing one-carbon compounds, such as methanol and methane, are situated between methanotrophs and methanogens. Methanogens can obtain energy for growth by converting a limited number of substrates to methane under anaerobic conditions. Three types of methanogenic pathways are known: CO2 to methane, methanol to methane, and acetate to methane. Methanogens use 2-mercaptoethanesulfonate (CoM; coenzyme M) as the terminal methyl carrier in methanogenesis and have four enzymes for CoM biosynthesis. Coenzyme B-Coenzyme M heterodisulfide reductase (Hdr), requiring for the final reaction steps of methanogenic pathway, is divided into two types: cytoplasmic HdrABC in most methanogens and membrane-bound HdrED in Methanosarcina species. In methanotrophs and methyltrophs methane is oxidized to form formaldehyde, which is at the diverging point for further oxidation to CO2 for energy source and assimilation for biosynthesis. There are three pathways that convert formaldehyde to C2 or C3 compounds: serine pathway, ribulose monophosphate pathway, and xylulose monophosphate pathway. The first two pathways are found in prokaryotes and the third is found in yeast. As a special case of methylotrophs, various amines can be used as carbon sources in trimethylamine metabolism.
